Organism: Callithrix jacchus

Ligands in cell-cell communication lists:
1. [this receptor]: listed by ConnectomeDB2025; inferred from the human pair; PMID 17392517
2. KLRG1: listed by ConnectomeDB2025; inferred from the human pair; PMID 16461340, 19855082

Receptor: CDH1